One subsystem of Gut microbiome atlas model msp_0829, a genome-scale metabolic model of Lachnoclostridium sp. UBA2905 (metagenomic species pangenome msp_0829): 21 reactions.
The model file names no subsystems; reactions are grouped by the subsystem or pathway that their identifiers have in BiGG, VMH, KEGG or MetaCyc, so a group may be only a fragment of its pathway.

reaction | equation | compartment | EC | gene rule | PMID
UDPglucose 4-epimerase | UDP-glucose <-> UDP-galactose | cytosol | 5.1.3.2 | - | -
UDP-D-galactopyranose furanomutase | UDP-galactose <-> UDP-D-galacto-1,4-furanose | cytosol | 5.4.99.9 | - | -
Galactosylglycerol galactohydrolase | H2O + Galactosylglycerol -> Glycerol + Galactose | cytosol | 3.2.1.22 | - | -
ATP:D-galactose 1-phosphotransferase | ATP + Galactose -> ADP + D-Galactose 1-phosphate | cytosol | 2.7.1.6 | - | -
D-Galactose:NAD+ 1-oxidoreductase | NADH + H+ + Galactose <-> NAD + Dulcose | cytosol | 1.1.1.21 | - | -
D-Galactose:NADP+ 1-oxidoreductase | NADPH + H+ + Galactose <-> NADP + Dulcose | cytosol | 1.1.1.21 | - | -
1-alpha-D-Galactosyl-myo-inositol galactohydrolase | H2O + Galactinol -> Galactose + L-Inositol | cytosol | 3.2.1.22 | - | -
Epimelibiose galactohydrolase | H2O + Epimelibiose -> Galactose + D-Mannose | cytosol | 3.2.1.22 | - | -
Melibiitol galactohydrolase | H2O + Melibiitol -> Galactose + Sorbitol | cytosol | 3.2.1.22 | - | -
ATP:D-tagatose-6-phosphate 1-phosphotransferase | ATP + D-Tagatose 6-phosphate -> ADP + D-Tagatose 1,6-biphosphate | cytosol | 2.7.1.11, 2.7.1.144, 2.7.1.145, 2.7.1.56 | - | -
D-Tagatose 1,6-bisphosphate triosephosphate lyase | D-Tagatose 1,6-biphosphate <-> Glycerone-phosphate + Glyceraldehyde3-phosphate | cytosol | 4.1.2.40 | - | -
ITP:D-Tagatose 6-phosphate 1-phosphotransferase | ITP + D-Tagatose 6-phosphate <-> IDP + D-Tagatose 1,6-biphosphate | cytosol | 2.7.1.11 | - | -
CTP:D-Tagatose 6-phosphate 1-phosphotransferase | CTP + D-Tagatose 6-phosphate -> CDP + D-Tagatose 1,6-biphosphate | cytosol | 2.7.1.11 | - | -
UTP:D-Tagatose 6-phosphate 1-phosphotransferase | UTP + D-Tagatose 6-phosphate -> UDP + D-Tagatose 1,6-biphosphate | cytosol | 2.7.1.11 | - | -
a-galactosidase (stachyose) | H2O + Stachyose -> Galactose + Melitose | cytosol | 3.2.1.22 | - | -
Raffinose galactohydrolase | H2O + Melitose -> Sucrose + Galactose | cytosol | 3.2.1.22 | - | -
alpha-D-Glucoside glucohydrolase | H2O + Sucrose -> D-Glucose + D-Fructose | cytosol | 3.2.1.20, 3.2.1.26, 3.2.1.48 | - | -
Raffinose fructohydrolase | H2O + Melitose -> D-Fructose + Melibiose | cytosol | 3.2.1.26 | - | -
alpha-D-Glucoside glucohydrolase | H2O + Melibiose -> D-Glucose + Galactose | cytosol | 3.2.1.20, 3.2.1.22 | - | -
Stachyose fructohydrolase | H2O + Stachyose -> D-Fructose + Manninotriose | cytosol | 3.2.1.26 | - | -
rxn03838 | H2O + Manninotriose -> Galactose + Melibiose | cytosol | 3.2.1.22 | - | -

Subsystem: Galactose metabolism